Trehalose biosynthesis in Caballeronia zhejiangensis

Class: Glycan biosynthesis. Proteins placed by automatic annotation (unreviewed entries).

Member: alpha,alpha-trehalose-phosphate synthase (UDP-forming) (EC 2.4.1.15). Genes: BG60_19115 (A0A656QBU7), BG60_22190 (A0A656QE22), BG60_29640 (A0A656QLC1)
  D-glucose 6-phosphate + UDP-alpha-D-glucose = alpha,alpha-trehalose 6-phosphate + UDP + H(+) [RHEA:18889]
Member: trehalose-phosphatase (EC 3.1.3.12). Genes: BG60_22195 (A0A656QH76)
  alpha,alpha-trehalose 6-phosphate + H2O = alpha,alpha-trehalose + phosphate [RHEA:23420]
Other members. Genes: BG60_37415 (A0A656QJC3)
